# Photosynthesis > photophosphorylation > linear electron flow > ferredoxin-NADP reductase (FNR) activity > ferredoxin-NADP oxidoreductase

Organism: Oryza sativa ssp. japonica
Source: MapMan bin assignment (PLAZA 5.0)

Genes assigned to this bin (2):
- LFNR1 (ferredoxin--NADP reductase, leaf isozyme 1, chloroplastic-like)
- LOC4328000 (ferredoxin--NADP reductase, leaf isozyme 2, chloroplastic-like)

Identifier: 1.1.5.2.1
Parent bin: Photosynthesis > photophosphorylation > linear electron flow > ferredoxin-NADP reductase (FNR) activity
